Peptidoglycan biosynthesis in Sphingomonas aurantiaca

Class: Cell wall biogenesis. Proteins placed by automatic annotation (unreviewed entries).

Member: D-alanine--D-alanine ligase (EC 6.3.2.4). Genes: ddl (C8J26_1480, A0A2T5GPB9)
  2 D-alanine + ATP = D-alanyl-D-alanine + ADP + phosphate + H(+) [RHEA:11224]
Member: UDP-N-acetylmuramate dehydrogenase (EC 1.3.1.98). Genes: murB (C8J26_1479, A0A2T5GPB2)
  UDP-N-acetyl-alpha-D-muramate + NADP(+) = UDP-N-acetyl-3-O-(1-carboxyvinyl)-alpha-D-glucosamine + NADPH + H(+) [RHEA:12248]
Member: glutamate racemase (EC 5.1.1.3). Genes: murI (C8J26_0449, A0A2T5GS68)
  L-glutamate = D-glutamate [RHEA:12813]
Member: UDP-N-acetylmuramoyl-L-alanine--D-glutamate ligase (EC 6.3.2.9). Genes: murD (C8J26_1475, A0A2T5GP99)
  UDP-N-acetyl-alpha-D-muramoyl-L-alanine + D-glutamate + ATP = UDP-N-acetyl-alpha-D-muramoyl-L-alanyl-D-glutamate + ADP + phosphate + H(+) [RHEA:16429]
Member: UDP-N-acetylglucosamine 1-carboxyvinyltransferase (EC 2.5.1.7). Genes: murA (C8J26_1895, A0A2T5GLI7)
  phosphoenolpyruvate + UDP-N-acetyl-alpha-D-glucosamine = UDP-N-acetyl-3-O-(1-carboxyvinyl)-alpha-D-glucosamine + phosphate [RHEA:18681]
Member: UDP-N-acetylmuramate--L-alanine ligase (EC 6.3.2.8). Genes: murC (C8J26_1478, A0A2T5GP97)
  UDP-N-acetyl-alpha-D-muramate + L-alanine + ATP = UDP-N-acetyl-alpha-D-muramoyl-L-alanine + ADP + phosphate + H(+) [RHEA:23372]
Member: UDP-N-acetylmuramoyl-L-alanyl-D-glutamate--2,6-diaminopimelate ligase (EC 6.3.2.13). Genes: murE (C8J26_1472, A0A2T5GPA6)
  UDP-N-acetyl-alpha-D-muramoyl-L-alanyl-D-glutamate + meso-2,6-diaminopimelate + ATP = UDP-N-acetyl-alpha-D-muramoyl-L-alanyl-gamma-D-glutamyl-meso-2,6-diaminopimelate + ADP + phosphate + H(+) [RHEA:23676]
Member: peptidoglycan glycosyltransferase (EC 2.4.99.28). Genes: mrdB (C8J26_3662, A0A2T5GHI4), mrdB (C8J26_2629, A0A2T5GKC3), C8J26_1916 (A0A2T5GLK6), mtgA (C8J26_1663, A0A2T5GPS2), C8J26_0213 (A0A2T5GRI8), C8J26_0921 (A0A2T5GTJ4)
  [GlcNAc-(1->4)-Mur2Ac(oyl-L-Ala-gamma-D-Glu-L-Lys-D-Ala-D-Ala)](n)-di-trans,octa-cis-undecaprenyl diphosphate + beta-D-GlcNAc-(1->4)-Mur2Ac(oyl-L-Ala-gamma-D-Glu-L-Lys-D-Ala-D-Ala)-di-trans,octa-cis-undecaprenyl diphosphate = [GlcNAc-(1->4)-Mur2Ac(oyl-L-Ala-gamma-D-Glu-L-Lys-D-Ala-D-Ala)](n+1)-di-trans,octa-cis-undecaprenyl diphosphate + di-trans,octa-cis-undecaprenyl diphosphate + H(+) [RHEA:23708]
Member: UDP-N-acetylmuramoyl-tripeptide--D-alanyl-D-alanine ligase (EC 6.3.2.10). Genes: murF (C8J26_1473, A0A2T5GP88)
  D-alanyl-D-alanine + UDP-N-acetyl-alpha-D-muramoyl-L-alanyl-gamma-D-glutamyl-meso-2,6-diaminopimelate + ATP = UDP-N-acetyl-alpha-D-muramoyl-L-alanyl-gamma-D-glutamyl-meso-2,6-diaminopimeloyl-D-alanyl-D-alanine + ADP + phosphate + H(+) [RHEA:28374]
Member: phospho-N-acetylmuramoyl-pentapeptide-transferase (EC 2.7.8.13). Genes: mraY (C8J26_1474, A0A2T5GPA2)
  UDP-N-acetyl-alpha-D-muramoyl-L-alanyl-gamma-D-glutamyl-meso-2,6-diaminopimeloyl-D-alanyl-D-alanine + di-trans,octa-cis-undecaprenyl phosphate = di-trans,octa-cis-undecaprenyl diphospho-N-acetyl-alpha-D-muramoyl-L-alanyl-D-glutamyl-meso-2,6-diaminopimeloyl-D-alanyl-D-alanine + UMP [RHEA:28386]
Member: undecaprenyldiphospho-muramoylpentapeptide beta-N-acetylglucosaminyltransferase (EC 2.4.1.227). Genes: murG (C8J26_1477, A0A2T5GP85)
  di-trans,octa-cis-undecaprenyl diphospho-N-acetyl-alpha-D-muramoyl-L-alanyl-D-glutamyl-meso-2,6-diaminopimeloyl-D-alanyl-D-alanine + UDP-N-acetyl-alpha-D-glucosamine = di-trans,octa-cis-undecaprenyl diphospho-[N-acetyl-alpha-D-glucosaminyl-(1->4)]-N-acetyl-alpha-D-muramoyl-L-alanyl-D-glutamyl-meso-2,6-diaminopimeloyl-D-alanyl-D-alanine + UDP + H(+) [RHEA:31227]
Other members. Genes: C8J26_3203 (A0A2T5GHT2), C8J26_3294 (A0A2T5GI26), C8J26_3382 (A0A2T5GIB3), C8J26_2041 (A0A2T5GLX2), murJ (C8J26_1391, A0A2T5GP25), C8J26_1724 (A0A2T5GPZ6), C8J26_0289 (A0A2T5GRV0)
